# Cell cycle organisation > mitosis and meiosis > chromatin condensation > condensin I/II complex > component CAP-E2/SMC2

Organism: Actinidia chinensis
Source: MapMan bin assignment (PLAZA 5.0)

Genes assigned to this bin (1):
- Actinidia20692

Identifier: 13.3.1.1.2
Parent bin: Cell cycle organisation > mitosis and meiosis > chromatin condensation > condensin I/II complex
